1-deoxy-D-xylulose 5-phosphate biosynthesis in Jannaschia pohangensis

Class: Metabolic intermediate biosynthesis. Proteins placed by automatic annotation (unreviewed entries).

Sub-pathway: 1-deoxy-D-xylulose 5-phosphate from D-glyceraldehyde 3-phosphate and pyruvate
Step 1 of 1: 1-deoxy-D-xylulose-5-phosphate synthase (EC 2.2.1.7). Genes: dxs (SAMN04488095_3670, A0A1I3U8N5), dxs (SAMN04488095_3823, A0A1I3UQQ1)
  D-glyceraldehyde 3-phosphate + pyruvate + H(+) = 1-deoxy-D-xylulose 5-phosphate + CO2 [RHEA:12605]
